Organism: Zea mays CML277
Source: MaizeGDB_E2P2_CML277 E2P2 pathway table (computationally predicted pathway/genome database)

Steps:
1. UDP-α-D-glucose + kaempferol => kaempferol-3-glucoside + UDP + H+ (EC 2.4.1.91)
   enzyme: flavonol 3-O-glucosyltransferase, encoded by Zm00024ab058520, Zm00024ab069500, Zm00024ab072130, Zm00024ab078130, Zm00024ab099850, Zm00024ab100480, Zm00024ab100490, Zm00024ab202550, Zm00024ab218180, Zm00024ab249870, Zm00024ab252070, Zm00024ab394240, Zm00024ab394250, Zm00024ab394290, Zm00024ab442830
2. UDP-α-D-glucose + kaempferol-3-glucoside => H+ + kaempferol 3-O-β-D-glucosyl-(1->2)-glucoside + UDP (EC 2.4.1.239)
   no enzyme is linked to this step in the database
3. UDP-α-D-glucose + kaempferol 3-O-β-D-glucosyl-(1->2)-glucoside => kaempferol 3-O-β-D-glucosyl-(1->2)-glucosyl-(1->2)-β-D-glucoside + UDP (EC 2.4.1.240)
   no enzyme is linked to this step in the database
4. (E)-4-coumaroyl-CoA + kaempferol 3-O-β-D-glucosyl-(1->2)-glucosyl-(1->2)-β-D-glucoside => kaempferol 3-O-[6-(4-coumaroyl)-β-D-glucosyl-(1->2)-glucosyl-(1->2)-β-D-glucoside + coenzyme A (EC 2.3.1.173)
   no enzyme is linked to this step in the database

Genes (15): Zm00024ab058520, Zm00024ab069500, Zm00024ab072130, Zm00024ab078130, Zm00024ab099850, Zm00024ab100480, Zm00024ab100490, Zm00024ab202550, Zm00024ab218180, Zm00024ab249870, Zm00024ab252070, Zm00024ab394240, Zm00024ab394250, Zm00024ab394290, Zm00024ab442830

This is the pathway kaempferol triglucoside biosynthesis

Identifier: PWY-5348
Pathway class: Flavonol Biosynthesis; Glycosylation
Linked pathways: kaempferol -> flavonol biosynthesis
Expected taxonomic range: Fabaceae
Expected taxonomic range: Fabaceae
References: PMID 16665658, 16663526, 160697, 6462109, 145116

Summary (from the reference record of this pathway):
General background: The major flavonoids found in pea (Pisum sativum) are glucosylated and acylated flavonols. Kaempferol and quercetin appear mainly as 3-triglucoside and their p-coumaric acid ester and have been identified in different tissues indicating that each organ in pea seedlings develops his own specific flavonoid pattern. It appears that light influences the formation of the various flavonols, kaempferol dominating in the absence of light and both kaempferol and quercetin derivates formed under light conditions. Although the physiological function of those flavonol glycosides in pea is not exhaustively investigated it could be demonstrated that the compounds are somehow associated with chlorophyll content, specific leaf mass, photosynthetic rate and stomatal frequency [PMID 16665658] [PMID 16663526]. About the pathway: Time course experiments indicated that the formation of the flavonol 3-triglucosides involves three different glucosyltransferases sequentially adding glucose to the flavonol aglycones [PMID 160697]. It has been demonstrated that each glucosylation step is carried out by a similar yet different flavonol glucosyltransferase distinguished by substrate specificity and physico-chemical and kinetic properties [PMID 6462109]. Only flavonol 3-glucoside accumulates in vivo whereas the intermediates, i.e. flavonol mono- and diglucosides have been verified in in vitro experiments [PMID 160697]. It has been suggested that the different Km values of the involved glucosyltransferases are responsible for this phenomena since the rate-limiting step is located at the beginning of the pathway. The subsequent enzymes efficiently convert the intermediates to the flavonol 3-triglucoside not allowing to pile up the intermediate mono- and diglucosides [PMID 6462109]. The final enzyme activity catalyzing the acylation of flavonol 3-triglucoside has been observed in crude enzyme extracts of pea seedlings [PMID 145116]. The final product (this pathway), i.e. kaempferol 3-O-[6-(4-coumaroyl)-β-D-glucosyl-(1->2)-glucosyl-(1->2)-β-D-glucoside constitutes one of the most abundant flavonoids characterized in Pisum sativum.
